A KEGG organism pathway
Organism: Limosilactobacillus gastricus (Prokaryotes > Bacteria > Bacilli > Limosilactobacillus)
Genes are placed on KEGG's reference pathway by orthology. The organism may not use every step.

Reactions
Acetyl-CoA <=> Acetoacetyl-CoA. 2 Acetyl-CoA <=> CoA + Acetoacetyl-CoA (R00238, EC 2.3.1.9). Catalysed by acetyl-CoA C-acetyltransferase: LG045_04270.
Acetoacetyl-CoA + Acetyl-CoA => (S)-3-Hydroxy-3-methylglutaryl-CoA. (S)-3-Hydroxy-3-methylglutaryl-CoA + CoA <=> Acetyl-CoA + H2O + Acetoacetyl-CoA (R01978, EC 2.3.3.10). Catalysed by hydroxymethylglutaryl-CoA synthase: LG045_05245.
Succinate semialdehyde => Succinate. Succinate semialdehyde + NAD+ + H2O <=> Succinate + NADH + H+ (R00713, EC 1.2.1.16). Catalysed by succinate-semialdehyde dehydrogenase / glutarate-semialdehyde dehydrogenase: LG045_02445.
Succinate semialdehyde => Succinate. Succinate semialdehyde + NADP+ + H2O <=> Succinate + NADPH + H+ (R00714, EC 1.2.1.16, 1.2.1.79). Catalysed by succinate-semialdehyde dehydrogenase / glutarate-semialdehyde dehydrogenase: LG045_02445.
Acetone <=> Propan-2-ol. Acetone + NADPH + H+ <=> Propan-2-ol + NADP+ (R01550, EC 1.1.1.80). Catalysed by isopropanol dehydrogenase (NADP+): LG045_00385.
Pyruvate => (S)-2-Acetolactate. (S)-2-Acetolactate + CO2 <=> 2 Pyruvate (R00226, EC 2.2.1.6). Catalysed by acetolactate synthase I/II/III large subunit: ilvB (LG045_01755).
(R)-Acetoin <=> (R,R)-Butane-2,3-diol. (R,R)-Butane-2,3-diol + NAD+ <=> (R)-Acetoin + NADH + H+ (R02946, EC 1.1.1.4). Catalysed by (R,R)-butanediol dehydrogenase / meso-butanediol dehydrogenase / diacetyl reductase: LG045_00425; meso-butanediol dehydrogenase / (S,S)-butanediol dehydrogenase / diacetyl reductase: LG045_02245, LG045_03925.
Diacetyl => (R)-Acetoin. (R)-Acetoin + NAD+ <=> Diacetyl + NADH + H+ (R02855, EC 1.1.1.303). Catalysed by (R,R)-butanediol dehydrogenase / meso-butanediol dehydrogenase / diacetyl reductase: LG045_00425; meso-butanediol dehydrogenase / (S,S)-butanediol dehydrogenase / diacetyl reductase: LG045_02245, LG045_03925.
Diacetyl => (S)-Acetoin. Diacetyl + NADH + H+ <=> (S)-Acetoin + NAD+ (R09078, EC 1.1.1.304). Catalysed by meso-butanediol dehydrogenase / (S,S)-butanediol dehydrogenase / diacetyl reductase: LG045_02245, LG045_03925.
(S)-Acetoin <=> (S,S)-Butane-2,3-diol. (S,S)-Butane-2,3-diol + NAD+ <=> (S)-Acetoin + NADH + H+ (R03707, EC 1.1.1.76). Catalysed by meso-butanediol dehydrogenase / (S,S)-butanediol dehydrogenase / diacetyl reductase: LG045_02245, LG045_03925.
meso-2,3-Butanediol <=> (S)-Acetoin. meso-2,3-Butanediol + NAD+ <=> (S)-Acetoin + NADH + H+ (R10504, EC 1.1.1.-). Catalysed by (R,R)-butanediol dehydrogenase / meso-butanediol dehydrogenase / diacetyl reductase: LG045_00425.
meso-2,3-Butanediol <=> (R)-Acetoin. meso-2,3-Butanediol + NAD+ <=> (R)-Acetoin + NADH + H+ (R10505, EC 1.1.1.-). Catalysed by meso-butanediol dehydrogenase / (S,S)-butanediol dehydrogenase / diacetyl reductase: LG045_02245, LG045_03925.

The pathway described above: Butanoate metabolism - Limosilactobacillus gastricus
KEGG pathway lgas00650
Class: Metabolism > Carbohydrate metabolism
